PWY-8086-GS in Corynebacterium pseudopelargi
Subsystem of Corynebacterium-Pseudopelargi (paromita98/RECONSTRUCTION-OF-GENOME-SCALE-METABOLIC-MODEL), a genome-scale metabolic model of Corynebacterium pseudopelargi. It holds 11 reactions and 7 genes.

- NAD + L-Malate ⇌ H+ + NADH + Oxaloacetate in the cytosol. (S)-malate:NAD+ oxidoreductase (EC 1.1.1.37), encoded by NZ_CP033898_1_551187_552155. KEGG R00342; MetaNetX MNXR101439.
- NAD + L-Lactate ⇌ H+ + Pyruvate + NADH in the cytosol. (S)-Lactate:NAD+ oxidoreductase (EC 1.1.1.27), encoded by NZ_CP033898_1_145654_146595. KEGG R00703; MetaNetX MNXR101040.
- Pyruvate + ATP + H2CO3 → Phosphate + H+ + ADP + Oxaloacetate in the cytosol. Pyruvate:carbon-dioxide ligase (ADP-forming) (EC 6.4.1.1), encoded by NZ_CP033898_1_1857706_1854335. KEGG R00344; MetaNetX MNXR102391.
- L-methylmalonyl-CoA ⇌ Succinyl-CoA in the cytosol. (R)-Methylmalonyl-CoA CoA-carbonylmutase (EC 5.4.99.2), encoded by NZ_CP033898_1_1182515_1184137 and NZ_CP033898_1_1184360_1186474. KEGG R00833; MetaNetX MNXR101661.
- L-Malate ⇌ H2O + Fumarate in the cytosol. (S)-malate hydro-lyase (fumarate-forming) (EC 4.2.1.2), encoded by NZ_CP033898_1_1201986_1203389 or NZ_CP033898_1_1567044_1568423. KEGG R01082; MetaNetX MNXR99705.
- Fumarate + Menaquinol 8 → Succinate + Menaquinone 8 in the cytosol. fumarate reductase (EC 1.3.5.1), no gene assigned.
- Fumarate [cytosol] + mql7 [extracellular space] ⇌ Succinate [cytosol] + Menaquinone 7 [extracellular space]. succinate dehydrogenase (menaquinol 7:0 proton) (EC 1.3.5.1), no gene assigned.
- Fumarate + 2-Demethylmenaquinol 8 → Succinate + 2-Demethylmenaquinone 8 in the cytosol. fumarate reductase (EC 1.3.5.1), no gene assigned.
- Fumarate [cytosol] + methymenaquinol 7 [extracellular space] → Succinate [cytosol] + methylmenaquinone 7 [extracellular space]. succinate dehydrogenase (methylmenaquinol 7: 0proton) (EC 1.3.5.1), no gene assigned.
- L-methylmalonyl-CoA ⇌ D-methylmalonyl-CoA in the cytosol. Methylmalonyl-CoA epimerase (EC 5.1.99.1), no gene assigned. KEGG R02765; MetaNetX MNXR101657.
- NAD + 3-Mercaptolactate ⇌ H+ + NADH + Mercaptopyruvate in the cytosol. 3-Mercaptolactate:NAD+ oxidoreductase (EC 1.1.1.27), encoded by NZ_CP033898_1_145654_146595. KEGG R03104; MetaNetX MNXR107949.

Genes: NZ_CP033898_1_551187_552155, NZ_CP033898_1_1857706_1854335, NZ_CP033898_1_145654_146595, NZ_CP033898_1_1182515_1184137, NZ_CP033898_1_1184360_1186474, NZ_CP033898_1_1201986_1203389, NZ_CP033898_1_1567044_1568423